Tricarboxylic acid cycle in Chloroherpeton thalassium ATCC 35110

Class: Carbohydrate metabolism. Proteins placed by automatic annotation (unreviewed entries).

Sub-pathway: isocitrate from oxaloacetate
Step 1 of 2: citrate synthase (unknown stereospecificity) (EC 2.3.3.16); citrate (Si)-synthase (EC 2.3.3.1). Genes: Ctha_0613 (B3QVM6)
  oxaloacetate + acetyl-CoA + H2O = citrate + CoA + H(+) [RHEA:16845]
Step 2 of 2: aconitate hydratase (EC 4.2.1.3). Genes: Ctha_2453 (B3QXI7)
  citrate = D-threo-isocitrate [RHEA:10336]

Sub-pathway: succinyl-CoA from 2-oxoglutarate (dehydrogenase route)
Step 1 of 1: dihydrolipoyllysine-residue succinyltransferase (EC 2.3.1.61). Genes: Ctha_2569 (B3QY52)
  N(6)-[(R)-dihydrolipoyl]-L-lysyl-[protein] + succinyl-CoA = N(6)-[(R)-S(8)-succinyldihydrolipoyl]-L-lysyl-[protein] + CoA [RHEA:15213]

Sub-pathway: succinate from succinyl-CoA (ligase route)
Step 1 of 1: succinate--CoA ligase (ADP-forming) (EC 6.2.1.5); succinate--CoA ligase (GDP-forming) (EC 6.2.1.4). Genes: sucD (Ctha_2680, B3QYQ6)
  succinate + ATP + CoA = succinyl-CoA + ADP + phosphate [RHEA:17661]
  GTP + succinate + CoA = succinyl-CoA + GDP + phosphate [RHEA:22120]

Sub-pathway: fumarate from succinate (eukaryal route)
Step 1 of 1: succinate dehydrogenase (EC 1.3.5.1). Genes: Ctha_0456 (B3QUM1)
  a quinone + succinate = fumarate + a quinol [RHEA:40523]

Sub-pathway: (S)-malate from fumarate
Step 1 of 1: fumarate hydratase (EC 4.2.1.2). Genes: fumC (Ctha_1855, B3QTW4)
  (S)-malate = fumarate + H2O [RHEA:12460]

Not placed at a step:
Other members. Genes: Ctha_0457 (B3QUM2), Ctha_2552 (B3QY35)
